Organism: Levilactobacillus acidifarinae DSM 19394 = JCM 15949. Proteins placed by automatic annotation (unreviewed entries).

Member: D-alanine--D-alanine ligase (EC 6.3.2.4). Genes: ddl (FD25_GL001109, A0A0R1LDD7)
  2 D-alanine + ATP = D-alanyl-D-alanine + ADP + phosphate + H(+) [RHEA:11224]
Member: UDP-N-acetylmuramate dehydrogenase (EC 1.3.1.98). Genes: murB (FD25_GL001862, A0A0R1LTX8)
  UDP-N-acetyl-alpha-D-muramate + NADP(+) = UDP-N-acetyl-3-O-(1-carboxyvinyl)-alpha-D-glucosamine + NADPH + H(+) [RHEA:12248]
Member: glutamate racemase (EC 5.1.1.3). Genes: murI (FD25_GL001055, A0A0R1LED5), murI (FD25_GL002524, A0A0R1LJH6)
  L-glutamate = D-glutamate [RHEA:12813]
Member: UDP-N-acetylmuramoyl-L-alanine--D-glutamate ligase (EC 6.3.2.9). Genes: murD (FD25_GL000804, A0A0R1LG81)
  UDP-N-acetyl-alpha-D-muramoyl-L-alanine + D-glutamate + ATP = UDP-N-acetyl-alpha-D-muramoyl-L-alanyl-D-glutamate + ADP + phosphate + H(+) [RHEA:16429]
Member: UDP-N-acetylglucosamine 1-carboxyvinyltransferase (EC 2.5.1.7). Genes: murA (FD25_GL001117, A0A0R1LDD3), murA (FD25_GL000892, A0A0R1LHY9)
  phosphoenolpyruvate + UDP-N-acetyl-alpha-D-glucosamine = UDP-N-acetyl-3-O-(1-carboxyvinyl)-alpha-D-glucosamine + phosphate [RHEA:18681]
Member: phospho-N-acetylmuramoyl-pentapeptide-transferase (EC 2.7.8.13). Genes: mraY (FD25_GL000805, A0A0R1LGH0)
  UDP-N-acetyl-alpha-D-muramoyl-L-alanyl-gamma-D-glutamyl-L-lysyl-D-alanyl-D-alanine + di-trans,octa-cis-undecaprenyl phosphate = Mur2Ac(oyl-L-Ala-gamma-D-Glu-L-Lys-D-Ala-D-Ala)-di-trans,octa-cis-undecaprenyl diphosphate + UMP [RHEA:21920]
Member: undecaprenyldiphospho-muramoylpentapeptide beta-N-acetylglucosaminyltransferase (EC 2.4.1.227). Genes: murG (FD25_GL000803, A0A0R1LG21)
  Mur2Ac(oyl-L-Ala-gamma-D-Glu-L-Lys-D-Ala-D-Ala)-di-trans,octa-cis-undecaprenyl diphosphate + UDP-N-acetyl-alpha-D-glucosamine = beta-D-GlcNAc-(1->4)-Mur2Ac(oyl-L-Ala-gamma-D-Glu-L-Lys-D-Ala-D-Ala)-di-trans,octa-cis-undecaprenyl diphosphate + UDP + H(+) [RHEA:23192]
Member: UDP-N-acetylmuramate--L-alanine ligase (EC 6.3.2.8). Genes: murC (FD25_GL000241, A0A0R1LEX1)
  UDP-N-acetyl-alpha-D-muramate + L-alanine + ATP = UDP-N-acetyl-alpha-D-muramoyl-L-alanine + ADP + phosphate + H(+) [RHEA:23372]
Member: UDP-N-acetylmuramoyl-tripeptide--D-alanyl-D-alanine ligase (EC 6.3.2.10). Genes: murF (FD25_GL000916, A0A0R1LIA1)
  D-alanyl-D-alanine + UDP-N-acetyl-alpha-D-muramoyl-L-alanyl-gamma-D-glutamyl-meso-2,6-diaminopimelate + ATP = UDP-N-acetyl-alpha-D-muramoyl-L-alanyl-gamma-D-glutamyl-meso-2,6-diaminopimeloyl-D-alanyl-D-alanine + ADP + phosphate + H(+) [RHEA:28374]
  UDP-N-acetyl-alpha-D-muramoyl-L-alanyl-gamma-D-glutamyl-L-lysine + D-alanyl-D-alanine + ATP = UDP-N-acetyl-alpha-D-muramoyl-L-alanyl-gamma-D-glutamyl-L-lysyl-D-alanyl-D-alanine + ADP + phosphate + H(+) [RHEA:16085]
Member: lipid II isoglutaminyl synthase (glutamine-hydrolyzing) (EC 6.3.5.13); glutaminase (EC 3.5.1.2). Genes: gatD (FD25_GL001134, A0A0R1LDX8)
  beta-D-GlcNAc-(1->4)-Mur2Ac(oyl-L-Ala-gamma-D-Glu-L-Lys-D-Ala-D-Ala)-di-trans,octa-cis-undecaprenyl diphosphate + L-glutamine + ATP + H2O = beta-D-GlcNAc-(1->4)-Mur2Ac(oyl-L-Ala-D-isoglutaminyl-L-Lys-D-Ala-D-Ala)-di-trans,octa-cis-undecaprenyl diphosphate + L-glutamate + ADP + phosphate + H(+) [RHEA:57928]
  L-glutamine + H2O = L-glutamate + NH4(+) [RHEA:15889]
Member: lipid II isoglutaminyl synthase (glutamine-hydrolyzing) (EC 6.3.5.13). Genes: murT (FD25_GL001133, A0A0R1LDE7)
  beta-D-GlcNAc-(1->4)-Mur2Ac(oyl-L-Ala-gamma-D-Glu-L-Lys-D-Ala-D-Ala)-di-trans,octa-cis-undecaprenyl diphosphate + L-glutamine + ATP + H2O = beta-D-GlcNAc-(1->4)-Mur2Ac(oyl-L-Ala-D-isoglutaminyl-L-Lys-D-Ala-D-Ala)-di-trans,octa-cis-undecaprenyl diphosphate + L-glutamate + ADP + phosphate + H(+) [RHEA:57928]
  beta-D-GlcNAc-(1->4)-Mur2Ac(oyl-L-Ala-gamma-D-Glu-L-Lys-D-Ala-D-Ala)-di-trans,octa-cis-undecaprenyl diphosphate + ATP = beta-D-GlcNAc-(1->4)-Mur2Ac(oyl-L-Ala-gamma-D-O-P-Glu-L-Lys-D-Ala-D-Ala)-di-trans,octa-cis-undecaprenyl diphosphate + ADP [RHEA:59488]
  beta-D-GlcNAc-(1->4)-Mur2Ac(oyl-L-Ala-gamma-D-O-P-Glu-L-Lys-D-Ala-D-Ala)-di-trans,octa-cis-undecaprenyl diphosphate + NH4(+) = beta-D-GlcNAc-(1->4)-Mur2Ac(oyl-L-Ala-D-isoglutaminyl-L-Lys-D-Ala-D-Ala)-di-trans,octa-cis-undecaprenyl diphosphate + phosphate + H(+) [RHEA:57932]
Other members. Genes: FD25_GL001270 (A0A0R1LDT6), FD25_GL001269 (A0A0R1LEF3), FD25_GL002175 (A0A0R1LGI8), FD25_GL000934 (A0A0R1LID6), FD25_GL001268 (A0A0R1LLP2), murE (FD25_GL001616, A0A0R1LQT9)

Pathway: peptidoglycan biosynthesis (cell wall biogenesis) in Levilactobacillus acidifarinae DSM 19394 = JCM 15949.
